Pathway: Various types of N-glycan biosynthesis - Scedosporium apiospermum
KEGG pathway sapo00513
Organism: Scedosporium apiospermum (Eukaryotes > Fungi > Ascomycetes > Sordariomycetes)
The steps and any description are KEGG's general ones. This genome's genes are matched to them by orthology.
Class: Metabolism > Glycan biosynthesis and metabolism

## N-glycan biosynthesis, high-mannose type (module M00074, partly present)
1) (Glc)2 (GlcNAc)2 (Man)9 (Asn)1 => (Glc)1 (GlcNAc)2 (Man)9 (Asn)1. H2O + G00171 <=> D-Glucose + G00010 (R05980, EC 3.2.1.207). Catalysed by mannosyl-oligosaccharide alpha-1,3-glucosidase: SAPIO_CDS8846.
2) (Glc)1 (GlcNAc)2 (Man)9 (Asn)1 => (GlcNAc)2 (Man)9 (Asn)1. H2O + G00010 <=> D-Glucose + G00011 (R05981, EC 3.2.1.207). Catalysed by mannosyl-oligosaccharide alpha-1,3-glucosidase: SAPIO_CDS8846.
3) (GlcNAc)2 (Man)9 (Asn)1 => (GlcNAc)2 (Man)8 (Asn)1. H2O + G00011 <=> D-Mannose + G10694 (R06722, EC 3.2.1.209). Catalysed by endoplasmic reticulum Man9GlcNAc2 1,2-alpha-mannosidase: SAPIO_CDS3217.
4) (GlcNAc)2 (Man)8 (Asn)1 => (GlcNAc)2 (Man)5 (Asn)1. G10694 + 3 H2O <=> G00012 + 3 D-Mannose (R12479, EC 3.2.1.113). Catalysed by mannosyl-oligosaccharide alpha-1,2-mannosidase: SAPIO_CDS5444, SAPIO_CDS4402, SAPIO_CDS10803, SAPIO_CDS2043.
5) (GlcNAc)2 (Man)5 (Asn)1 => (GlcNAc)2 (Man)9 (Asn)1. GDP-D-mannose + G10694 <=> GDP + G01813 (R08599, EC 2.4.1.232). Catalysed by alpha 1,6-mannosyltransferase: SAPIO_CDS10094, SAPIO_CDS7989.

## Further reactions
  (Glc)3 (GlcNAc)2 (Man)9 (PP-Dol)1 + Protein asparagine => Dolichyl diphosphate + (Glc)3 (GlcNAc)2 (Man)9 (Asn)1. Protein asparagine + G00008 <=> Dolichyl diphosphate + G00009 (R05976, EC 2.4.99.18). Catalysed by dolichyl-diphosphooligosaccharide---protein glycosyltransferase: SAPIO_CDS3107; dolichyl-diphosphooligosaccharide---protein glycosyltransferase subunit 1 (ribophorin I): SAPIO_CDS3346; dolichyl-diphosphooligosaccharide---protein glycosyltransferase subunit 2 (ribophorin II): SAPIO_CDS5477; dolichyl-diphosphooligosaccharide---protein glycosyltransferase subunit DAD1/OST2: SAPIO_CDS3452; dolichyl-diphosphooligosaccharide---protein glycosyltransferase subunit 3/6: SAPIO_CDS8545; dolichyl-diphosphooligosaccharide---protein glycosyltransferase subunit DDOST/WBP1: SAPIO_CDS9957.
  GDP-D-mannose + N,N'-Chitobiosyldiphosphodolichol <=> GDP + G00003 (R05972, EC 2.4.1.142). Catalysed by beta-1,4-mannosyltransferase: SAPIO_CDS8446.
  GDP-D-mannose + G00003 <=> GDP + G00004 (R05973, EC 2.4.1.132). Catalysed by alpha-1,3/alpha-1,6-mannosyltransferase: SAPIO_CDS1116.
  G00005 + GDP-D-mannose <=> G10526 + GDP (R06127, EC 2.4.1.131). Catalysed by alpha-1,2-mannosyltransferase: SAPIO_CDS6025.
  G10526 + GDP-D-mannose <=> G00006 + GDP (R06128, EC 2.4.1.131). Catalysed by alpha-1,2-mannosyltransferase: SAPIO_CDS6025.
  GDP-D-mannose + G00004 <=> GDP + G00005 (R06238, EC 2.4.1.257). Catalysed by alpha-1,3/alpha-1,6-mannosyltransferase: SAPIO_CDS1116.
  Dolichyl phosphate D-mannose + G00006 <=> Dolichyl phosphate + G10595 (R06258, EC 2.4.1.258). Catalysed by alpha-1,3-mannosyltransferase: SAPIO_CDS7572.
  Dolichyl phosphate D-mannose + G10596 <=> Dolichyl phosphate + G10597 (R06260, EC 2.4.1.260). Catalysed by alpha-1,6-mannosyltransferase: SAPIO_CDS0782.
  Dolichyl phosphate D-mannose + G10597 <=> Dolichyl phosphate + G00007 (R06261, EC 2.4.1.261). Catalysed by alpha-1,2-mannosyltransferase: SAPIO_CDS8438.

## Interactions and regulation (reference wiring, genes placed by orthology)
  Key: -> activation, -| inhibition, => induced expression, =| repressed expression, --- binding, -+- dissociation, ..> indirect effect, -/- lost interaction, ... state change.
  SAPIO_CDS3217 [MAN1B] is linked to SAPIO_CDS5444 [MAN1A_C] group (SAPIO_CDS5444 [MAN1A_C], SAPIO_CDS4402 [MAN1A_C], SAPIO_CDS10803 [MAN1A_C], SAPIO_CDS2043 [MAN1A_C]) (relation type not given)

## Other genes on the map
  SAPIO_CDS3303: Mannan polymerase complex subunit MNN9 [K05529; EC 2.4.1.232]
  SAPIO_CDS0793: hypothetical protein [K05531; EC 2.4.1.-]
  SAPIO_CDS1052: putative Alpha-1,6-mannosyltransferase subunit [K05532; EC 2.4.1.-]
  SAPIO_CDS0862: Uncharacterized protein [K05533; EC 2.4.1.-]
  SAPIO_CDS3622: Beta-hexosaminidase [K12373; EC 3.2.1.52]

## Modules complete in this genome
  N-glycosylation by oligosaccharyltransferase (M00072)
